Receptor: peli2
Organism: Xenopus tropicalis

Ligands in cell-cell communication lists:
- apob: listed by ConnectomeDB2025; inferred from the human pair; PMID 9763524
- crp: listed by ConnectomeDB2025; inferred from the human pair; PMID 21821723
- lgals9: listed by ConnectomeDB2025; inferred from the human pair; PMID 28394331
- mhc1-uda: listed by ConnectomeDB2025; inferred from the human pair; PMID 15728498, 9486650, 9886400
- pdpn: listed by ConnectomeDB2025; inferred from the human pair; PMID 25458834, 29853539
- trim21: listed by ConnectomeDB2025; inferred from the human pair; PMID 36399563